# alpha-Linolenic acid metabolism - Pseudomonas simiae PCL1751
KEGG pathway pfw00592
Organism: Pseudomonas simiae PCL1751 (Prokaryotes > Bacteria > other Gammaproteobacteria > Pseudomonas)
Derived from the reference map by orthology, which does not show that the pathway is active here.
Class: Metabolism > Lipid metabolism

Reactions
* OPC8-CoA => trans-2-Enoyl-OPC8-CoA. OPC8-CoA + FAD <=> trans-2-Enoyl-OPC8-CoA + FADH2 (R07888, EC 1.3.3.6). Catalysed by acyl-CoA oxidase: PF1751_v1c50560.
* 3-Oxo-OPC8-CoA => OPC6-CoA. OPC6-CoA + Acetyl-CoA <=> CoA + 3-Oxo-OPC8-CoA (R07891, EC 2.3.1.16). Catalysed by acetyl-CoA acyltransferase: fadA (PF1751_v1c15400), PF1751_v1c38140.
* OPC6-CoA => trans-2-Enoyl-OPC6-CoA. OPC6-CoA + FAD <=> trans-2-Enoyl-OPC6-CoA + FADH2 (R07892, EC 1.3.3.6). Catalysed by acyl-CoA oxidase: PF1751_v1c50560.
* 3-Oxo-OPC6-CoA => OPC4-CoA. OPC4-CoA + Acetyl-CoA <=> CoA + 3-Oxo-OPC6-CoA (R07895, EC 2.3.1.16). Catalysed by acetyl-CoA acyltransferase: fadA, PF1751_v1c38140.
* OPC4-CoA => trans-2-Enoyl-OPC4-CoA. OPC4-CoA + FAD <=> trans-2-Enoyl-OPC4-CoA + FADH2 (R07896, EC 1.3.3.6). Catalysed by acyl-CoA oxidase: PF1751_v1c50560.
* 3-Oxo-OPC4-CoA => (+)-7-Isojasmonic acid CoA. (+)-7-Isojasmonic acid CoA + Acetyl-CoA <=> CoA + 3-Oxo-OPC4-CoA (R07899, EC 2.3.1.16). Catalysed by acetyl-CoA acyltransferase: fadA, PF1751_v1c38140.
